MapMan bin: Protein biosynthesis > ribosome biogenesis > large ribosomal subunit (LSU) > LSU proteome > component RPP2
Species: Oryza sativa ssp. japonica
Database: MapMan bin assignment (PLAZA 5.0)
Identifier: 17.1.2.1.47
Parent bin: Protein biosynthesis > ribosome biogenesis > large ribosomal subunit (LSU) > LSU proteome

Genes assigned to this bin (6):
LOC107275423, LOC107276117, LOC4326782, LOC4329540, LOC4338938, LOC9268174
